# Atrazine degradation - Agrobacterium vaccinii
KEGG pathway avq00791
Organism: Agrobacterium vaccinii (Prokaryotes > Bacteria > Alphaproteobacteria > Agrobacterium)
Projected from a reference pathway through KEGG orthologs, so not all of it need apply to this organism.
Class: Metabolism > Xenobiotics biodegradation and metabolism

[Reactions]
  Urea => CO2. Urea + H2O <=> CO2 + 2 Ammonia (R00131, EC 3.5.1.5). Catalysed by urease subunit alpha: ureC (HRR99_11350); urease subunit beta: HRR99_11360; urease subunit gamma: HRR99_11370.
  Urea-1-carboxylate => CO2. Urea-1-carboxylate + H2O <=> 2 CO2 + 2 Ammonia (R00005, EC 3.5.1.54). Catalysed by allophanate hydrolase: HRR99_15895.
  Urea => HCO3-. Urea + 2 H2O <=> HCO3- + 2 Ammonia (R13420, EC 3.5.1.5). Catalysed by urease subunit alpha: ureC; urease subunit beta: HRR99_11360; urease subunit gamma: HRR99_11370.
